Organism: Secundilactobacillus kimchicus JCM 15530. Proteins placed by automatic annotation (unreviewed entries).

Sub-pathway: UMP from uracil
Step 1 of 1: uracil phosphoribosyltransferase (EC 2.4.2.9). Genes: upp (FC96_GL001960, A0A0R1HN32)
  UMP + diphosphate = 5-phospho-alpha-D-ribose 1-diphosphate + uracil [RHEA:13017]

Sub-pathway: UMP from uridine
Step 1 of 1: uridine/cytidine kinase (EC 2.7.1.48). Genes: udk (FC96_GL000164, A0A0R1HSI1)
  uridine + ATP = UMP + ADP + H(+) [RHEA:16825]
  cytidine + ATP = CMP + ADP + H(+) [RHEA:24674]

Pathway: UMP biosynthesis via salvage pathway (pyrimidine metabolism) in Secundilactobacillus kimchicus JCM 15530.
